PlantSEED subsystem: Quinol oxidases (mitochondrial)

Organism: Malus domestica. PlantSEED functional roles with their genes and reactions; genes were assigned by protein similarity to curated Arabidopsis enzymes.

Alternative oxidase, ubiquinol oxidase (EC 1.10.3.11)
  genes: MDP0000874020, MDP0000244591, MDP0000643331, MDP0000323076
  O2 [inside] + 4 H+ [inside] + 2 Ubiquinol-8 [inside] => 2 H2O [inside] + 4 H+ [outside] + 2 Ubiquinone-8 [inside]

Class: Energy